Enzyme classification > EC_1 oxidoreductases > EC_1.16 oxidoreductase oxidizing metal ion
Arabidopsis thaliana, MapMan bin assignment (MapMan store resource 532)

Identifier: 50.1.15
Parent bin: Enzyme classification > EC_1 oxidoreductases

Genes assigned to this bin (1):
- AT3G61010 (Ferritin/ribonucleotide reductase-like family protein)
